A KEGG organism pathway
Organism: Ktedonobacteria bacterium brp13 (Prokaryotes > Bacteria > Chloroflexota > unclassified Ktedonobacteria)
Derived from the reference map by orthology, which does not show that the pathway is active here.

Reactions:
  Phosphatidate => CDP-diacylglycerol. CTP + Phosphatidate <=> Diphosphate + CDP-diacylglycerol (R01799, EC 2.7.7.41). Catalysed by phosphatidate cytidylyltransferase: ccbrp13_58150.
  1,2-Diacyl-sn-glycerol => Phosphatidate. ATP + 1,2-Diacyl-sn-glycerol <=> ADP + Phosphatidate (R02240, EC 2.7.1.107). Catalysed by diacylglycerol kinase (ATP): ccbrp13_58830.
  Phosphatidylcholine => Choline phosphate + 1,2-Diacyl-sn-glycerol. Phosphatidylcholine + H2O <=> 1,2-Diacyl-sn-glycerol + Choline phosphate (R01312, EC 3.1.4.3). Catalysed by phospholipase C: plcC (ccbrp13_35790).
  sn-Glycero-3-phosphocholine => sn-Glycerol 3-phosphate + Choline. sn-Glycero-3-phosphocholine + H2O <=> Choline + sn-Glycerol 3-phosphate (R01030, EC 3.1.4.46). Catalysed by glycerophosphoryl diester phosphodiesterase: glpQ (ccbrp13_59010), ccbrp13_69270.
  sn-Glycerol 3-phosphate <=> Glycerone phosphate. sn-Glycerol 3-phosphate + NAD+ <=> Glycerone phosphate + NADH + H+ (R00842, EC 1.1.1.94). Catalysed by glycerol-3-phosphate dehydrogenase (NAD(P)+): gpsA (ccbrp13_42780).
  1-Acyl-sn-glycerol 3-phosphate => Phosphatidate. Phosphatidate + CoA <=> 1-Acyl-sn-glycerol 3-phosphate + Acyl-CoA (R02241, EC 2.3.1.51). Catalysed by 1-acyl-sn-glycerol-3-phosphate acyltransferase: ccbrp13_52120.
  2,3-Bis-(O-geranylgeranyl)-sn-glycerol 1-phosphate => 2,3-Bis-(O-phytanyl)-sn-glycerol 1-phosphate. 2,3-Bis-(O-phytanyl)-sn-glycerol 1-phosphate + 8 NAD+ <=> 2,3-Bis-(O-geranylgeranyl)-sn-glycerol 1-phosphate + 8 NADH + 8 H+ (R10325, EC 1.3.1.101). Catalysed by digeranylgeranylglycerophospholipid reductase: ccbrp13_22200.
  2,3-Bis-(O-geranylgeranyl)-sn-glycerol 1-phosphate => 2,3-Bis-(O-phytanyl)-sn-glycerol 1-phosphate. 2,3-Bis-(O-phytanyl)-sn-glycerol 1-phosphate + 8 NADP+ <=> 2,3-Bis-(O-geranylgeranyl)-sn-glycerol 1-phosphate + 8 NADPH + 8 H+ (R10326, EC 1.3.1.101). Catalysed by digeranylgeranylglycerophospholipid reductase: ccbrp13_22200.
  2,3-Bis-(O-geranylgeranyl)-sn-glycerol 1-phosphate => 2,3-Bis-(O-phytanyl)-sn-glycerol 1-phosphate. 2,3-Bis-(O-phytanyl)-sn-glycerol 1-phosphate + Acceptor <=> 2,3-Bis-(O-geranylgeranyl)-sn-glycerol 1-phosphate + Reduced acceptor (R10331, EC 1.3.7.11). Catalysed by digeranylgeranylglycerophospholipid reductase: ccbrp13_22200.
  sn-Glycerol 3-phosphate <=> Glycerone phosphate. sn-Glycerol 3-phosphate + NADP+ <=> Glycerone phosphate + NADPH + H+ (R00844, EC 1.1.1.94). Catalysed by glycerol-3-phosphate dehydrogenase (NAD(P)+): gpsA.
  sn-Glycerol 3-phosphate <=> Glycerone phosphate. sn-Glycerol 3-phosphate + FAD <=> Glycerone phosphate + FADH2 (R00848, EC 1.1.5.3). Catalysed by glycerol-3-phosphate dehydrogenase: glpA_1 (ccbrp13_06890), glpA_2 (ccbrp13_11270), glpD (ccbrp13_53800).
  sn-Glycerol 3-phosphate => 1-Acyl-sn-glycerol 3-phosphate. Acyl phosphate + sn-Glycerol 3-phosphate <=> 1-Acyl-sn-glycerol 3-phosphate + Orthophosphate (R12241, EC 2.3.1.275). Catalysed by acyl phosphate:glycerol-3-phosphate acyltransferase: plsY2 (ccbrp13_53150).
  Phosphatidylethanolamine => Ethanolamine phosphate + 1,2-Diacyl-sn-glycerol. Phosphatidylethanolamine + H2O <=> 1,2-Diacyl-sn-glycerol + Ethanolamine phosphate (R02052, EC 3.1.4.3). Catalysed by phospholipase C: plcC.
  sn-Glycero-3-phosphoethanolamine => Ethanolamine + sn-Glycerol 3-phosphate. sn-Glycero-3-phosphoethanolamine + H2O <=> Ethanolamine + sn-Glycerol 3-phosphate (R01470, EC 3.1.4.46). Catalysed by glycerophosphoryl diester phosphodiesterase: glpQ, ccbrp13_69270.
  CDP-diacylglycerol => Phosphatidylglycerophosphate. CDP-diacylglycerol + sn-Glycerol 3-phosphate <=> CMP + Phosphatidylglycerophosphate (R01801, EC 2.7.8.5). Catalysed by CDP-diacylglycerol---glycerol-3-phosphate 3-phosphatidyltransferase: ccbrp13_02500, ccbrp13_53140.
  Phosphatidylglycerol => 1,2-Diacyl-sn-glycerol + 1,2-Diacyl-sn-glycerol. Phosphatidylglycerol + H2O <=> 1,2-Diacyl-sn-glycerol + sn-Glycerol 3-phosphate (R02027, EC 3.1.4.3). Catalysed by phospholipase C: plcC.
  Phosphatidylglycerol => Cardiolipin. 2 Phosphatidylglycerol <=> Cardiolipin + Glycerol (R07390, EC 2.7.8.-). Catalysed by cardiolipin synthase A/B: ccbrp13_06200, ccbrp13_69840.

The pathway described above: Glycerophospholipid metabolism - Ktedonobacteria bacterium brp13
KEGG pathway kbb00564
Class: Metabolism > Lipid metabolism
